# Amino acid metabolism > biosynthesis > shikimate family > tryptophan > anthranilate synthase heterodimer > subunit beta

Organism: Vanilla planifolia
Source: MapMan bin assignment (PLAZA 5.0)

Genes assigned to this bin (1):
- HPP92_010989

Identifier: 4.1.5.3.1.2
Parent bin: Amino acid metabolism > biosynthesis > shikimate family > tryptophan > anthranilate synthase heterodimer
